# Vitamin digestion and absorption - Pyrus communis (pear)
KEGG pathway pcox04977
Organism: Pyrus communis (pear) (Eukaryotes > Plants > Eudicots > Rose family)
The steps and any description are KEGG's general ones. This genome's genes are matched to them by orthology.
Only part of this genome's gene assignments is listed here.
Class: Organismal Systems > Digestive system

[Genes]
137723019: LIMR family protein At5g01460 [K14617]
137744821: LIMR family protein At5g01460 [K14617]
